Organism: Pseudomonas abietaniphila. Proteins placed by automatic annotation (unreviewed entries).

Sub-pathway: 7,8-diaminononanoate from 8-amino-7-oxononanoate (SAM route)
Step 1 of 1: adenosylmethionine--8-amino-7-oxononanoate transaminase (EC 2.6.1.62). Genes: bioA (SAMN05216605_104190, A0A1G7Z7Z6)
  (8S)-8-amino-7-oxononanoate + S-adenosyl-L-methionine = S-adenosyl-4-methylsulfanyl-2-oxobutanoate + (7R,8S)-7,8-diammoniononanoate [RHEA:16861]

Sub-pathway: biotin from 7,8-diaminononanoate
Step 1 of 2: dethiobiotin synthase (EC 6.3.3.3). Genes: bioD (SAMN05216605_10494, A0A1G7YX07)
  (7R,8S)-7,8-diammoniononanoate + CO2 + ATP = (4R,5S)-dethiobiotin + ADP + phosphate + 3 H(+) [RHEA:15805]
Step 2 of 2: biotin synthase (EC 2.8.1.6). Genes: bioB (SAMN05216605_10498, A0A1G7YWY6)
  (4R,5S)-dethiobiotin + (sulfur carrier)-SH + 2 reduced [2Fe-2S]-[ferredoxin] + 2 S-adenosyl-L-methionine = (sulfur carrier)-H + biotin + 2 5'-deoxyadenosine + 2 L-methionine + 2 oxidized [2Fe-2S]-[ferredoxin] [RHEA:22060]

Not placed at a step:
Member: malonyl-[acyl-carrier protein] O-methyltransferase (EC 2.1.1.197). Genes: bioC (SAMN05216605_10495, A0A1G7YWV3)
  malonyl-[ACP] + S-adenosyl-L-methionine = malonyl-[ACP] methyl ester + S-adenosyl-L-homocysteine [RHEA:17105]
Member: 8-amino-7-oxononanoate synthase (EC 2.3.1.47). Genes: bioF (SAMN05216605_10497, A0A1G7YWY3)
  6-carboxyhexanoyl-[ACP] + L-alanine + H(+) = (8S)-8-amino-7-oxononanoate + holo-[ACP] + CO2 [RHEA:42288]

Pathway: biotin biosynthesis (cofactor biosynthesis) in Pseudomonas abietaniphila.
